Pathway: Biosynthesis of unsaturated fatty acids - Arabidopsis lyrata (lyrate rockcress)
KEGG pathway aly01040
Organism: Arabidopsis lyrata (lyrate rockcress) (Eukaryotes > Plants > Eudicots > Mustard family)
Derived from the reference map by orthology, which does not show that the pathway is active here.
Class: Metabolism > Lipid metabolism

## beta-Oxidation, peroxisome, VLCFA (module M00861, partly present)
Step 1: (6Z,9Z,12Z,15Z,18Z,21Z)-Tetracosahexaenoyl-CoA => (2E,6Z,9Z,12Z,15Z,18Z,21Z)-Tetracosaheptaenoyl-CoA. (6Z,9Z,12Z,15Z,18Z,21Z)-Tetracosahexaenoyl-CoA + Oxygen <=> (2E,6Z,9Z,12Z,15Z,18Z,21Z)-Tetracosaheptaenoyl-CoA + Hydrogen peroxide (R07934, EC 1.3.3.6). Catalysed by acyl-CoA oxidase: 9312174, 9304175, 9328396, 9317475, 9325662, 9298470, 9302722.
Step 2: (2E,6Z,9Z,12Z,15Z,18Z,21Z)-Tetracosaheptaenoyl-CoA => (3R,6Z,9Z,12Z,15Z,18Z,21Z)-3-Hydroxytetracosahexaenoyl-CoA. Reaction R07935. No gene is listed for this step.
Step 3: (3R,6Z,9Z,12Z,15Z,18Z,21Z)-3-Hydroxytetracosahexaenoyl-CoA => (6Z,9Z,12Z,15Z,18Z,21Z)-3-Oxotetracosahexaenoyl-CoA. Reaction R07936. No gene is listed for this step.
Step 4: (6Z,9Z,12Z,15Z,18Z,21Z)-3-Oxotetracosahexaenoyl-CoA => (4Z,7Z,10Z,13Z,16Z,19Z)-Docosahexaenoyl-CoA. (4Z,7Z,10Z,13Z,16Z,19Z)-Docosahexaenoyl-CoA + Acetyl-CoA <=> CoA + (6Z,9Z,12Z,15Z,18Z,21Z)-3-Oxotetracosahexaenoyl-CoA (R07937, EC 2.3.1.16). Catalysed by acetyl-CoA acyltransferase 1: 9317332, 9328300, 9300002.
Step 5: New starting compound: (6Z,9Z,12Z,15Z,18Z)-Tetracosapentaenoyl-CoA => (2E,6Z,9Z,12Z,15Z,18Z)-Tetracosahexaenoyl-CoA. (6Z,9Z,12Z,15Z,18Z)-Tetracosapentaenoyl-CoA + Oxygen <=> (2E,6Z,9Z,12Z,15Z,18Z)-Tetracosahexaenoyl-CoA + Hydrogen peroxide (R07950, EC 1.3.3.6). Catalysed by acyl-CoA oxidase: 9312174, 9304175, 9328396, 9317475, 9325662, 9298470, 9302722.
Step 6: (2E,6Z,9Z,12Z,15Z,18Z)-Tetracosahexaenoyl-CoA => (3R,6Z,9Z,12Z,15Z,18Z)-3-Hydroxytetracosapentaenoyl-CoA. Reaction R07951. No gene is listed for this step.
Step 7: (3R,6Z,9Z,12Z,15Z,18Z)-3-Hydroxytetracosapentaenoyl-CoA => (6Z,9Z,12Z,15Z,18Z)-3-Oxotetracosapentaenoyl-CoA. Reaction R07952. No gene is listed for this step.
Step 8: (6Z,9Z,12Z,15Z,18Z)-3-Oxotetracosapentaenoyl-CoA => (4Z,7Z,10Z,13Z,16Z)-Docosapentaenoyl-CoA. (4Z,7Z,10Z,13Z,16Z)-Docosapentaenoyl-CoA + Acetyl-CoA <=> CoA + (6Z,9Z,12Z,15Z,18Z)-3-Oxotetracosapentaenoyl-CoA (R07953, EC 2.3.1.16). Catalysed by acetyl-CoA acyltransferase 1: 9317332, 9328300, 9300002.

## Further reactions
- (4Z,7Z,10Z,13Z,16Z,19Z)-Docosahexaenoyl-CoA => (4Z,7Z,10Z,13Z,16Z,19Z)-Docosahexaenoic acid. (4Z,7Z,10Z,13Z,16Z,19Z)-Docosahexaenoyl-CoA + H2O <=> CoA + (4Z,7Z,10Z,13Z,16Z,19Z)-Docosahexaenoic acid (R08180, EC 3.1.2.2). Catalysed by acyl-coenzyme A thioesterase 1/2/4: 9328110, 9311090.
- Palmitoyl-CoA => Hexadecanoic acid. Palmitoyl-CoA + H2O <=> CoA + Hexadecanoic acid (R01274, EC 3.1.2.2). Catalysed by acyl-coenzyme A thioesterase 1/2/4: 9328110, 9311090.
- Octadecanoyl-[acyl-carrier protein] => Oleoyl-[acyl-carrier protein]. Octadecanoyl-[acyl-carrier protein] + 2 Reduced ferredoxin + Oxygen + 2 H+ <=> Oleoyl-[acyl-carrier protein] + 2 Oxidized ferredoxin + 2 H2O (R03370, EC 1.14.19.2). Catalysed by acyl-[acyl-carrier protein] desaturase: 9318311, 9307779, 9316130, 9309833, 9318310, 9327343.
- 3-Oxostearoyl-CoA + NADPH + H+ => NADP+ + 3-Hydroxyoctadecanoyl-CoA. 3-Oxostearoyl-CoA + NADPH + H+ <=> 3-Hydroxyoctadecanoyl-CoA + NADP+ (R07759, EC 1.1.1.330). Catalysed by 17beta-estradiol 17-dehydrogenase / very-long-chain 3-oxoacyl-CoA reductase: 9324681, 9326771.
- 3-Hydroxyoctadecanoyl-CoA => (2E)-Octadecenoyl-CoA. 3-Hydroxyoctadecanoyl-CoA <=> (2E)-Octadecenoyl-CoA + H2O (R07760, EC 4.2.1.134). Catalysed by very-long-chain (3R)-3-hydroxyacyl-CoA dehydratase: 9309529, 9302421.
- NADPH + H+ + (2E)-Octadecenoyl-CoA => Stearoyl-CoA. (2E)-Octadecenoyl-CoA + NADPH + H+ <=> Stearoyl-CoA + NADP+ (R07761, EC 1.3.1.93). Catalysed by very-long-chain enoyl-CoA reductase: 9312365.
- Oleoyl-CoA => (9Z)-Octadecenoic acid. Oleoyl-CoA + H2O <=> CoA + (9Z)-Octadecenoic acid (R08176, EC 3.1.2.2). Catalysed by acyl-coenzyme A thioesterase 1/2/4: 9328110, 9311090.
- Links Oleoyl-CoA and Linoleoyl-CoA. Oleoyl-CoA + 2 Ferrocytochrome b5 + Oxygen + 2 H+ <=> Linoleoyl-CoA + 2 Ferricytochrome b5 + 2 H2O (R11043, EC 1.14.19.6). Catalysed by omega-6 fatty acid desaturase / acyl-lipid omega-6 desaturase (Delta-12 desaturase): 9318834.
- gamma-Linolenoyl-CoA => (6Z,9Z,12Z)-Octadecatrienoic acid. gamma-Linolenoyl-CoA + H2O <=> CoA + (6Z,9Z,12Z)-Octadecatrienoic acid (R08181, EC 3.1.2.2). Catalysed by acyl-coenzyme A thioesterase 1/2/4: 9328110, 9311090.
- Linoleoyl-CoA => Linoleate. Linoleoyl-CoA + H2O <=> CoA + Linoleate (R08177, EC 3.1.2.2). Catalysed by acyl-coenzyme A thioesterase 1/2/4: 9328110, 9311090.
- (9Z,12Z,15Z)-Octadecatrienoyl-CoA => (9Z,12Z,15Z)-Octadecatrienoic acid. (9Z,12Z,15Z)-Octadecatrienoyl-CoA + H2O <=> CoA + (9Z,12Z,15Z)-Octadecatrienoic acid (R08178, EC 3.1.2.2). Catalysed by acyl-coenzyme A thioesterase 1/2/4: 9328110, 9311090.
- Stearoyl-CoA => Octadecanoic acid. Stearoyl-CoA + H2O <=> CoA + Octadecanoic acid (R08174, EC 3.1.2.2). Catalysed by acyl-coenzyme A thioesterase 1/2/4: 9328110, 9311090.
- Eicosanoyl-CoA => Icosanoic acid. Eicosanoyl-CoA + H2O <=> CoA + Icosanoic acid (R08175, EC 3.1.2.2). Catalysed by acyl-coenzyme A thioesterase 1/2/4: 9328110, 9311090.
- (5Z,8Z,11Z,14Z,17Z)-Icosapentaenoyl-CoA => (5Z,8Z,11Z,14Z,17Z)-Icosapentaenoic acid. (5Z,8Z,11Z,14Z,17Z)-Icosapentaenoyl-CoA + H2O <=> CoA + (5Z,8Z,11Z,14Z,17Z)-Icosapentaenoic acid (R08179, EC 3.1.2.2). Catalysed by acyl-coenzyme A thioesterase 1/2/4: 9328110, 9311090.
- 8,11,14-Eicosatrienoyl-CoA => Dihomo-gamma-linolenate. 8,11,14-Eicosatrienoyl-CoA + H2O <=> CoA + Dihomo-gamma-linolenate (R08182, EC 3.1.2.2). Catalysed by acyl-coenzyme A thioesterase 1/2/4: 9328110, 9311090.
- Arachidonyl-CoA => Arachidonate. Arachidonyl-CoA + H2O <=> CoA + Arachidonate (R08183, EC 3.1.2.2). Catalysed by acyl-coenzyme A thioesterase 1/2/4: 9328110, 9311090.

## Compounds on the reference map, across all species
Palmitoyl-CoA; Arachidonate; Hexadecanoic acid; Stearoyl-CoA; Oleoyl-CoA; (9Z)-Octadecenoic acid; Oleoyl-[acyl-carrier protein]; Octadecanoic acid; Linoleate; Eicosanoyl-CoA; Linoleoyl-CoA; Arachidonyl-CoA; gamma-Linolenoyl-CoA; Dihomo-gamma-linolenate; 8,11,14-Eicosatrienoyl-CoA; Octadecanoyl-[acyl-carrier protein]; Hexadecanoyl-[acp]; Icosanoic acid; (6Z,9Z,12Z)-Octadecatrienoic acid; (9Z,12Z,15Z)-Octadecatrienoic acid; (5Z,8Z,11Z,14Z,17Z)-Icosapentaenoic acid; (4Z,7Z,10Z,13Z,16Z,19Z)-Docosahexaenoic acid; Docosanoic acid; Erucic acid; Tetracosanoic acid; (15Z)-Tetracosenoic acid; Linoleoyl-[acyl-carrier protein]; alpha-Linolenoyl-ACP; (9Z,12Z,15Z)-Octadecatrienoyl-CoA; (6Z,9Z,12Z,15Z)-Octadecatetraenoyl-CoA; (8Z,11Z,14Z,17Z)-Icosatetraenoyl-CoA; (5Z,8Z,11Z,14Z,17Z)-Icosapentaenoyl-CoA; (7Z,10Z,13Z,16Z,19Z)-Docosapentaenoyl-CoA; (9Z,12Z,15Z,18Z,21Z)-Tetracosapentaenoyl-CoA; (6Z,9Z,12Z,15Z,18Z,21Z)-Tetracosahexaenoyl-CoA; (4Z,7Z,10Z,13Z,16Z,19Z)-Docosahexaenoyl-CoA; (7Z,10Z,13Z,16Z)-Docosatetraenoyl-CoA; (9Z,12Z,15Z,18Z)-Tetracosatetraenoyl-CoA; (6Z,9Z,12Z,15Z,18Z)-Tetracosapentaenoyl-CoA; (4Z,7Z,10Z,13Z,16Z)-Docosapentaenoyl-CoA; (11Z,14Z,17Z)-Icosatrienoyl-CoA; (11Z,14Z)-Icosadienoyl-CoA; (7Z,10Z,13Z,16Z,19Z)-Docosapentaenoic acid; Icosatrienoic acid; Icosadienoic acid; Icosenoic acid; Adrenic acid; Docosanoyl-CoA; Tetracosanoyl-CoA; Icosenoyl-CoA; Docosenoyl-CoA; Tetracosenoyl-CoA; (13Z,16Z)-Docosadienoic acid; (13Z,16Z)-Docosadienoyl-CoA; Ximenoyl-CoA; Palmitoleoyl-CoA; Cerotoyl-CoA; Montanoyl-CoA; (6Z,9Z)-Octadecadienoyl-CoA; (8Z,11Z)-Icosadienoyl-CoA; (5Z,8Z,11Z)-Icosatrienoyl-CoA; (7Z,10Z,13Z)-Docosatrienoyl-CoA; Sapienoyl-CoA; cis-Vaccenoyl-CoA; Paullinoyl-CoA; (11Z,14Z,17Z,20Z,23Z)-Hexacosapentaenoyl-CoA; (13Z,16Z,19Z,22Z,25Z)-Octacosapentaenoyl-CoA; (8Z,11Z,14Z,17Z,20Z,23Z)-Hexacosahexaenoyl-CoA; (10Z,13Z,16Z,19Z,22Z,25Z)-Octacosahexaenoyl-CoA; (11Z,14Z,17Z,20Z)-Hexacosatetraenoyl-CoA; (13Z,16Z,19Z,22Z)-Octacosatetraenoyl-CoA; (8Z,11Z,14Z,17Z,20Z)-Hexacosapentaenoyl-CoA; (10Z,13Z,16Z,19Z,22Z)-Octacosapentaenoyl-CoA; (6Z,9Z)-Hexadecadienoyl-CoA

## Modules complete in this genome
- Fatty acid elongation in endoplasmic reticulum (M00415)
